Cysteine Metabolism in Oleiphilus messinensis ME102
Subsystem of EMBL GEMs Oleiphilus messinensis ME102, a genome-scale metabolic model of Oleiphilus messinensis ME102. It holds 11 reactions and 18 genes.
The model file names no subsystems; reactions are grouped by the subsystem or pathway that their identifiers have in BiGG, VMH, KEGG or MetaCyc, so a group may be only a fragment of its pathway.

1. Alanyl aminopeptidase (cys-gly) (AMPTASECG), EC 3.4.13.18
   Cys-Gly + H2O → L-Cysteine + Glycine  (cytosol)
   Genes: WP_087461514.1 or WP_087463074.1 or WP_087464545.1

2. Cysteine Desulfhydrase (CYSDS), EC 4.4.1.8
   L-Cysteine + H2O → Hydrogen sulfide + Ammonium + Pyruvate  (cytosol)
   Genes: WP_087462215.1

3. Cysteine synthase (CYSS), EC 2.5.1.65
   O-Acetyl-L-serine + Hydrogen sulfide → Acetate + L-Cysteine + H+  (cytosol)
   Genes: WP_087460452.1 or WP_087462285.1

4. Cysteine desulfurase (CYSDSF)
   L-Cysteine → L-Alanine + Sulfur  (cytosol)
   Genes: WP_087461514.1

5. Sulfate adenyltransferase (SADT2), EC 2.7.7.4
   ATP + GTP + H2O + Sulfate → Adenosine 5'-phosphosulfate + GDP + Phosphate + Diphosphate  (cytosol)
   Genes: WP_087459942.1

6. Adenylyl-sulfate kinase (ADSK), EC 2.7.1.25
   Adenosine 5'-phosphosulfate + ATP → ADP + H+ + 3'-Phosphoadenylyl sulfate  (cytosol)
   Genes: WP_087462086.1 or WP_087462105.1 or WP_087463757.1

7. Phosphoadenylyl-sulfate reductase (thioredoxin) (PAPSR), EC 1.8.4.8
   3'-Phosphoadenylyl sulfate + Reduced thioredoxin → 2 H+ + Adenosine 3',5'-bisphosphate + Sulfite + Oxidized thioredoxin  (cytosol)
   Genes: WP_087459429.1

8. 3',5'-bisphosphate nucleotidase (BPNT), EC 3.1.3.7
   H2O + Adenosine 3',5'-bisphosphate → AMP + Phosphate  (cytosol)
   Genes: WP_087459645.1

9. Phosphoadenylyl-sulfate reductase (glutaredoxin) (PAPSR2), EC 1.8.4.8
   Glutaredoxin (reduced) + 3'-Phosphoadenylyl sulfate → Glutaredoxin (oxidized) + 2 H+ + Adenosine 3',5'-bisphosphate + Sulfite  (cytosol)
   Genes: WP_087460417.1 or WP_087460769.1 or WP_087462990.1

10. Serine O-acetyltransferase (SERAT), EC 2.3.1.30
   Acetyl-CoA + L-Serine ⇌ O-Acetyl-L-serine + CoA  (cytosol)
   Genes: WP_087460785.1 or WP_087461512.1

11. O-acetyl-L-serine sulfhydrylase (SLCYSS), EC 2.5.1.47
   O-Acetyl-L-serine + Thiosulfate → Acetate + S-Sulfo-L-cysteine  (cytosol)
   Genes: WP_087460452.1 or WP_087464542.1

Genes: WP_087462086.1, WP_087462105.1, WP_087463757.1, WP_087461514.1, WP_087463074.1, WP_087464545.1, WP_087459645.1, WP_087462215.1, WP_087460452.1, WP_087462285.1, WP_087459429.1, WP_087460417.1, WP_087460769.1, WP_087462990.1, WP_087459942.1, WP_087460785.1, WP_087461512.1, WP_087464542.1